Roseitalea-porphyridii (paromita98/RECONSTRUCTION-OF-GENOME-SCALE-METABOLIC-MODEL): (S)-lactate fermentation to propanoate, acetate and hydrogen
Organism: Roseitalea porphyridii
16 reactions and 15 genes.

- Phosphate + Acetyl-CoA ⇌ CoA + Acetylphosphate in the cytosol. acetyl-CoA:phosphate acetyltransferase (EC 2.3.1.8), no gene assigned. KEGG R00230; MetaNetX MNXR103319.
- ATP + Acetate ⇌ ADP + Acetylphosphate in the cytosol. ATP:acetate phosphotransferase (EC 2.7.2.15, 2.7.2.1), encoded by NZ_CP036532_1_2401420_2402550. KEGG R00315; MetaNetX MNXR95269.
- NAD + L-Malate ⇌ H+ + NADH + Oxaloacetate in the cytosol. (S)-malate:NAD+ oxidoreductase (EC 1.1.1.37), encoded by NZ_CP036532_1_59208_60149. KEGG R00342; MetaNetX MNXR101439.
- NAD + L-Lactate ⇌ H+ + Pyruvate + NADH in the cytosol. (S)-Lactate:NAD+ oxidoreductase (EC 1.1.1.27), encoded by NZ_CP036532_1_1636597_1637436. KEGG R00703; MetaNetX MNXR101040.
- Pyruvate + ATP + H2CO3 → Phosphate + H+ + ADP + Oxaloacetate in the cytosol. Pyruvate:carbon-dioxide ligase (ADP-forming) (EC 6.4.1.1), encoded by NZ_CP036532_1_3469582_3473025. KEGG R00344; MetaNetX MNXR102391.
- L-methylmalonyl-CoA ⇌ Succinyl-CoA in the cytosol. (R)-Methylmalonyl-CoA CoA-carbonylmutase (EC 5.4.99.2), encoded by NZ_CP036532_1_2523863_2521761. KEGG R00833; MetaNetX MNXR101661.
- L-Malate ⇌ H2O + Fumarate in the cytosol. (S)-malate hydro-lyase (fumarate-forming) (EC 4.2.1.2), encoded by NZ_CP036532_1_2222464_2224083 or NZ_CP036532_1_480762_482141. KEGG R01082; MetaNetX MNXR99705.
- Fumarate + Menaquinol 8 → Succinate + Menaquinone 8 in the cytosol. fumarate reductase (EC 1.3.5.1), encoded by NZ_CP036532_1_3395748_3395062 or NZ_CP036532_1_3399577_3397775.
- Succinate + Ubiquinone-8 → Fumarate + Ubiquinol-8 in the cytosol. fumarate reductase complex (i.e. FRD, involved in anaerobic respiration, repressed in aerobic respiration) (EC 1.3.5.1), encoded by NZ_CP036532_1_3395748_3395062 or NZ_CP036532_1_3399577_3397775.
- Fumarate + 2-Demethylmenaquinol 8 → Succinate + 2-Demethylmenaquinone 8 in the cytosol. fumarate reductase (EC 1.3.5.1), encoded by NZ_CP036532_1_3395748_3395062 or NZ_CP036532_1_3399577_3397775.
- Succinate + Ubiquinone-6 → Fumarate + Ubiquinol-6 in the cytosol. Succinic dehydrogenase (EC 1.3.5.1), encoded by NZ_CP036532_1_3395748_3395062 or NZ_CP036532_1_3399577_3397775.
- Fumarate [cytosol] + mql7 [extracellular space] ⇌ Succinate [cytosol] + Menaquinone 7 [extracellular space]. succinate dehydrogenase (menaquinol 7:0 proton) (EC 1.3.5.1), encoded by NZ_CP036532_1_3395748_3395062 or NZ_CP036532_1_3399577_3397775.
- Fumarate [cytosol] + methymenaquinol 7 [extracellular space] → Succinate [cytosol] + methylmenaquinone 7 [extracellular space]. succinate dehydrogenase (methylmenaquinol 7: 0proton) (EC 1.3.5.1), encoded by NZ_CP036532_1_3395748_3395062 or NZ_CP036532_1_3399577_3397775.
- L-methylmalonyl-CoA ⇌ D-methylmalonyl-CoA in the cytosol. Methylmalonyl-CoA epimerase (EC 5.1.99.1), encoded by NZ_CP036532_1_1512211_1512612. KEGG R02765; MetaNetX MNXR101657.
- NAD + 3-Mercaptolactate ⇌ H+ + NADH + Mercaptopyruvate in the cytosol. 3-Mercaptolactate:NAD+ oxidoreductase (EC 1.1.1.27), encoded by NZ_CP036532_1_1636597_1637436. KEGG R03104; MetaNetX MNXR107949.
- H+ + L-methylmalonyl-CoA → CO2 + Propionyl-CoA in the cytosol. methylmalonyl-CoA carboxy-lyase (EC 4.1.1.9), encoded by NZ_CP036532_1_1339208_1340461 or NZ_CP036532_1_139634_140842 or NZ_CP036532_1_2009798_2008281 or NZ_CP036532_1_2097722_2096217 or NZ_CP036532_1_2526525_2527781.